Oxidative phosphorylation in Glossina brevipalpis

Class: Energy metabolism. Proteins placed by automatic annotation (unreviewed entries).

Member: cytochrome-c oxidase (EC 7.1.1.9). Genes: COI (A6YH55), GBRI015905 (A0A1A9WDS7), COX1 (A0A6M3H4W1)
  4 Fe(II)-[cytochrome c] + O2 + 8 H(+)(in) = 4 Fe(III)-[cytochrome c] + 2 H2O + 4 H(+)(out) [RHEA:11436]
Other members. Genes: GBRI001477 (A0A1A9W0A5), GBRI022537 (A0A1A9WK09), GBRI026553 (A0A1A9WNV1), GBRI029818 (A0A1A9WRS6)
